Cell cycle organisation > mitosis and meiosis > meiotic recombination > meiotic crossover > FANCM-MHF DNA remodeling complex > DNA translocase component FANCM
Citrus clementina, MapMan bin assignment (PLAZA 5.0)

Identifier: 13.3.5.5.4.1
Parent bin: Cell cycle organisation > mitosis and meiosis > meiotic recombination > meiotic crossover > FANCM-MHF DNA remodeling complex

Genes assigned to this bin (1):
- LOC18043131 (DEAD-box ATP-dependent RNA helicase FANCM)
